MapMan bin: Solute transport > carrier-mediated transport > DMT superfamily > nucleobase cation transporter (UPS)
Species: Actinidia chinensis
Database: MapMan bin assignment (PLAZA 5.0)
Identifier: 24.2.1.2
Parent bin: Solute transport > carrier-mediated transport > DMT superfamily

Genes assigned to this bin (2):
- Actinidia28647
- Actinidia27477
